Galactose metabolism in Burkholderia cenocepacia MC0 3
Subsystem of AGORA2 Burkholderia cenocepacia MC0 3, a genome-scale metabolic model of Burkholderia cenocepacia MC0 3, version 2.01. It holds 10 reactions and 16 genes.

1. galactonate dehydratase (GALCTND), EC 4.2.1.6
   D-Galactonate => 2-Dehydro-3-deoxy-D-galactonate + H2O  (cytosol)
   Genes: WP_006483258.1 or WP_006483258.1

2. 2-dehydro-3-deoxygalactonokinase (DDGALK), EC 2.7.1.58
   2-Dehydro-3-deoxy-D-galactonate + ATP => 2-Dehydro-3-deoxy-D-galactonate 6-phosphate + ADP + H+  (cytosol)
   Genes: WP_006476960.1 or BCENMC03_RS03010

3. 2-dehydro-3-deoxy-6-phosphogalactonate aldolase (DDPGALA), EC 4.1.2.21
   2-Dehydro-3-deoxy-D-galactonate 6-phosphate <=> Glyceraldehyde 3-phosphate + Pyruvate  (cytosol)
   Genes: BCENMC03_RS03015 or BCENMC03_RS15180

4. 3-Ketolactose galactohydrolase (KLGH)
   3-Ketolactose + H2O <=> 3-Keto-beta-D-galactose + beta D-glucose  (cytosol)
   Genes: WP_006480229.1

5. b-galactosidase (LACZ), EC 3.2.1.23
   H2O + Lactose => D-Galactose + D-glucose  (cytosol)
   Genes: WP_006480229.1 or WP_006480229.1

6. Galactokinase (GALK), EC 2.7.1.6
   ATP + D-Galactose => ADP + D-galactopyranose 1-phosphate + H+  (cytosol)

7. UDPglucose-Hexose-1-Phosphate Uridylyltransferase (UGLT), EC 2.7.7.12
   D-galactopyranose 1-phosphate + UDPglucose <=> D-Glucose 1-phosphate + UDP-D-galactose(2-)  (cytosol)

8. UTP-Glucose-1-Phosphate Uridylyltransferase (GALU), EC 2.7.7.9
   D-Glucose 1-phosphate + H+ + UTP <=> Diphosphate + UDPglucose  (cytosol)
   Genes: galU [WP_006476218.1] or galU [WP_011548079.1] or BCENMC03_RS17975 or BCENMC03_RS07215

9. UDPglucose 4-Epimerase (UDPG4E), EC 5.1.3.2
   UDPglucose <=> UDP-D-galactose(2-)  (cytosol)
   Genes: BCENMC03_RS24185 or BCENMC03_RS04330 or BCENMC03_RS04350 or BCENMC03_RS20535 or BCENMC03_RS34570 or BLS50_RS18830 [WP_006479066.1]

10. 1,4-Lactone hydroxyacylhydrolase (LHAH)
   1,4-Lactone + H2O <=> 4-Hydroxyacid + H+  (cytosol)
   Genes: arfB [WP_006476409.1]